Organism: Fraxinus excelsior (European ash)

Inferred computationally, by protein orthology, from the curated rice pathway; names of forms and residue numbers follow that pathway's proteins.

Steps (the source gives no order):

Step 1: 4,8,13-trimethylhexadeca-heptaenedial biosynthesis from lycopene
Inputs: trans-lycopene + O2
Outputs: pseudoionone + 4,8,13-trimethylhexadeca-heptaenedial
Location: plastid stroma
Where:
  trans-lycopene = lycopene

Step 2: 4,9,13-trimethyltetradeca-2,4,6,8,10,12-hexaene-1,14-dial biosynthesis from lycopene
Inputs: trans-lycopene + O2
Outputs: pseudoionone + 4,9,13-trimethyltetradeca-2,4,6,8,10,12-hexaene-1,14-dial
Location: plastid stroma

Step 3: 4,9-dimethyldodeca-2,4,6,8,10-pentaene-1,12-dial biosynthesis from lycopene
Inputs: trans-lycopene + O2
Outputs: pseudoionone + 4,9-dimethyldodeca-2,4,6,8,10-pentaene-1,12-dial
Location: plastid stroma
Catalysed by: Homologues of CCD1 [cytosol], carotenoid dioxygenase activity
Where:
  4,9-dimethyldodeca-2,4,6,8,10-pentaene-1,12-dial = 4,9-dimethyldodeca-2,4,6,8,10-pentaenedial
  Homologues of CCD1 = any of FRAEX38873_v2_000083670, FRAEX38873_v2_000023090, FRAEX38873_v2_000232330

Members (3): FRAEX38873_v2_000023090, FRAEX38873_v2_000083670, FRAEX38873_v2_000232330

Pathway: Lycopene catabolism
Plant Reactome R-FEX-9609352; GO: lycopene catabolic process (GO:1901176)

Part of: Secondary metabolism